MapMan bin: RNA processing > pre-mRNA splicing > spliceosome assembly and disassembly > RNA helicase activities > RNA helicase (Brr2)
Species: Erigeron canadensis
Database: MapMan bin assignment (PLAZA 5.0)
Identifier: 16.2.7.1.4
Parent bin: RNA processing > pre-mRNA splicing > spliceosome assembly and disassembly > RNA helicase activities

Genes assigned to this bin (3):
- ECA232G3463
- ECA246G0163
- ECA246G3047
